Osteoclast differentiation - Ovis canadensis (bighorn sheep)
KEGG pathway ocan04380
Organism: Ovis canadensis (bighorn sheep) (Eukaryotes > Animals > Mammals > Artiodactyla)
Derived from the reference map by orthology, which does not show that the pathway is active here.
Only part of this genome's gene assignments is listed here.
Class: Organismal Systems > Development and regeneration

## Interactions and regulation (reference wiring, genes placed by orthology)
- CSF1 activates CSF1R.
- CSF1R indirectly activates GRB2 and PIK3R1 group (PIK3R1, PIK3R2, PIK3R3, PIK3CD, PIK3CA, PIK3CB).
- GRB2 indirectly activates MAPK1/MAPK3.
- PIK3R1 group indirectly activates AKT3/AKT2/AKT1.
- IFNG activates IFNGR1/IFNGR2.
- IFNGR1/IFNGR2 indirectly activates STAT1.
- STAT1 indirectly inhibits TRAF6/TRAF2.
- TRAF6/TRAF2 activates the complex of MAP3K7 + TAB1/TAB2.
- TRAF6/TRAF2 binds FYN and GAB2.
- TRAF6/TRAF2 indirectly activates MAP3K14.
- FYN indirectly activates PIK3R1 group.
- MAP3K14 activates CHUK by phosphorylation.
- CHUK activates NFKB2 by phosphorylation.
- NFKB2 induces expression of NFATC1 and 138432671 [IFNB]/138432675 [IFNB]/138434580 [IFNB].
- GAB2 binds PLCG2.
- IL1B activates IL1R1.
- IL1R1 indirectly activates TRAF6/TRAF2.
- CYLD inhibits TRAF6/TRAF2.
- TNF activates TNFRSF1A.
- TNFRSF1A activates TRAF6/TRAF2.
- TGFB1/TGFB2 activates TGFBR2.
- TNFRSF11B inhibits TNFSF11.
- TNFSF11 activates TNFRSF11A.
- TNFRSF11A activates TRAF6/TRAF2.
- TNFRSF11A indirectly activates BTK.
- TNFRSF11A indirectly activates FCGR1A/138417273 [FCGR3] by phosphorylation.
- BTK activates PLCG2 by phosphorylation.
- MAP3K7 indirectly activates MAP2K1 and MAP2K7 by phosphorylation.
- MAP3K7 activates IKBKB by phosphorylation.
- IKBKB phosphorylates NFKBIA.
- NFKBIA dissociates from NFKB1/RELA.
- NFKB1/RELA induces expression of NFATC1 and 138432671 [IFNB]/138432675 [IFNB]/138434580 [IFNB].
- MAP2K7 activates MAPK8/MAPK9/MAPK10 by phosphorylation.
- MAPK8/MAPK9/MAPK10 activates FOS group (FOS, FOSB, JUN, JUND, JUNB) by phosphorylation.
- FOS group induces expression of NFATC1, 138432671 [IFNB]/138432675 [IFNB]/138434580 [IFNB], CTSK, ACP5 and ITGB3.
- FCGR1A/138417273 [FCGR3] binds SYK.
- TREM2/SIRPA/138417585 [SIRPA_B1_G] binds SYK.
- Hydrogen peroxide indirectly activates MAPK13/MAPK11/MAPK12 and MAPK8/MAPK9/MAPK10.
- MAPK13/MAPK11/MAPK12 activates FOS group by phosphorylation.
- PPP3CB group (PPP3CB, PPP3CC, PPP3CA, PPP3R2, PPP3R1) activates NFATC1 by dephosphorylation.
- NFATC1 induces expression of CTSK, ACP5 and ITGB3.
- 138432671 [IFNB]/138432675 [IFNB]/138434580 [IFNB] activates IFNAR2.
- IFNAR2 binds JAK1/TYK2.
- JAK1/TYK2 activates STAT1/STAT2 by phosphorylation.
- SOCS1/SOCS3 binds JAK1/TYK2.
- CAMK4 activates CREB1 by phosphorylation.
- CREB1 induces expression of CTSK, ACP5, ITGB3 and FOS.
- PPARG induces expression of FOS.

## Genes
- PIK3CD (138416502): phosphatidylinositol-4,5-bisphosphate 3-kinase catalytic subunit alpha/beta/delta [K00922; EC 2.7.1.153]
- PIK3CA (138423491): phosphatidylinositol-4,5-bisphosphate 3-kinase catalytic subunit alpha/beta/delta [K00922; EC 2.7.1.153]
- PIK3CB (138425832): phosphatidylinositol-4,5-bisphosphate 3-kinase catalytic subunit alpha/beta/delta [K00922; EC 2.7.1.153]
- CTSK (138447578): cathepsin K [K01371; EC 3.4.22.38]
- NFKB1 (138442363): nuclear factor NF-kappa-B p105 subunit [K02580]
- PIK3R1 (138421834): phosphoinositide-3-kinase regulatory subunit alpha/beta/delta [K02649]
- PIK3R2 (138440105): phosphoinositide-3-kinase regulatory subunit alpha/beta/delta [K02649]
- PIK3R3 (138440360): phosphoinositide-3-kinase regulatory subunit alpha/beta/delta [K02649]
- TNF (138425411): tumor necrosis factor superfamily, member 2 [K03156]
- TNFRSF1A (138437883): tumor necrosis factor receptor superfamily member 1A [K03158]
- TRAF2 (138435304): TNF receptor-associated factor 2 [K03173; EC 2.3.2.27]
- TRAF6 (138421202): TNF receptor-associated factor 6 [K03175; EC 2.3.2.27]
- PPP3CB (138430154): serine/threonine-protein phosphatase 2B catalytic subunit [K04348; EC 3.1.3.16]
- PPP3CC (138433400): serine/threonine-protein phosphatase 2B catalytic subunit [K04348; EC 3.1.3.16]
- PPP3CA (138442368): serine/threonine-protein phosphatase 2B catalytic subunit [K04348; EC 3.1.3.16]
- GRB2 (138414544): growth factor receptor-bound protein 2 [K04364]
- MAP2K1 (138444295): mitogen-activated protein kinase kinase 1 [K04368; EC 2.7.12.2]
- MAPK1 (138422868): mitogen-activated protein kinase 1/3 [K04371; EC 2.7.11.24]
- MAPK3 (138428981): mitogen-activated protein kinase 1/3 [K04371; EC 2.7.11.24]
- FOS (138443198): proto-oncogene protein c-fos [K04379]
- IL1R1 (138437109): interleukin 1 receptor type I [K04386]
- TGFBR2 (138424413): TGF-beta receptor type-2 [K04388; EC 2.7.11.30]
- TAB1 (138436117): TAK1-binding protein 1 [K04403]
- TAB2 (138444933): TAK1-binding protein 2 [K04404]
- MAP3K7 (138444800): mitogen-activated protein kinase kinase kinase 7 [K04427; EC 2.7.11.25]
- MAP2K7 (138440220): mitogen-activated protein kinase kinase 7 [K04431; EC 2.7.12.2]
- MAPK8 (138430308): mitogen-activated protein kinase 8/9/10 (c-Jun N-terminal kinase) [K04440; EC 2.7.11.24]
- MAPK9 (138440071): mitogen-activated protein kinase 8/9/10 (c-Jun N-terminal kinase) [K04440; EC 2.7.11.24]
- MAPK10 (138442181): mitogen-activated protein kinase 8/9/10 (c-Jun N-terminal kinase) [K04440; EC 2.7.11.24]
- MAPK13 (138425840): p38 MAP kinase [K04441; EC 2.7.11.24]
- MAPK11 (138436199): p38 MAP kinase [K04441; EC 2.7.11.24]
- MAPK12 (138436200): p38 MAP kinase [K04441; EC 2.7.11.24]
- NFATC1 (138428491): nuclear factor of activated T-cells, cytoplasmic 1 [K04446]
- JUN (138441758): transcription factor AP-1 [K04448]
- JUND (138440698): transcription factor jun-D [K04449]
- AKT3 (138416431): RAC serine/threonine-protein kinase [K04456; EC 2.7.11.1]
- AKT2 (138418135): RAC serine/threonine-protein kinase [K04456; EC 2.7.11.1]
- AKT1 (138423522): RAC serine/threonine-protein kinase [K04456; EC 2.7.11.1]
- MAP3K14 (138415279): mitogen-activated protein kinase kinase kinase 14 [K04466; EC 2.7.11.25]
- CHUK (138427568): inhibitor of nuclear factor kappa-B kinase subunit alpha [K04467; EC 2.7.11.10]
- NFKB2 (138427631): nuclear factor of kappa light polypeptide gene enhancer in B-cells 2 [K04469]
- IL1B (138435556): interleukin 1 beta [K04519]
- IFNG (138438234): interferon gamma [K04687]
- SOCS1 (138429661): suppressor of cytokine signaling 1 [K04694]
- SOCS3 (138415360): suppressor of cytokine signaling 3 [K04696]
- NFKBIA (138423145): NF-kappa-B inhibitor alpha [K04734]
- RELA (138427043): transcription factor p65 [K04735]
- ITPR1 (138424611): inositol 1,4,5-triphosphate receptor type 1 [K04958]
- ITPR2 (138437716): inositol 1,4,5-triphosphate receptor type 2 [K04959]
- CSF1R (138441429): macrophage colony-stimulating factor 1 receptor [K05090; EC 2.7.10.1]
- IFNAR2 (138418117): interferon receptor 2 [K05131]
- IFNGR1 (138444889): interferon gamma receptor 1 [K05132]
- IFNGR2 (138418150): interferon gamma receptor 2 [K05133]
- TNFRSF11A (138428417): tumor necrosis factor receptor superfamily member 11A [K05147]
- TNFRSF11B (138446240): tumor necrosis factor receptor superfamily member 11B [K05148]
- 138432671: interferon beta-2-like [K05415]
- 138432675: interferon beta-2-like [K05415]
- 138434580: interferon beta-2 [K05415]
- CSF1 (138432269): macrophage colony-stimulating factor 1 [K05453]
- TNFSF11 (138446450): tumor necrosis factor ligand superfamily member 11 [K05473]
- FYN (138444729): tyrosine-protein kinase Fyn [K05703; EC 2.7.10.2]
- ATP2A3 (138414916): P-type Ca2+ transporter type 2A [K05853; EC 7.2.2.10]
- ATP2A2 (138422641): P-type Ca2+ transporter type 2A [K05853; EC 7.2.2.10]
- ATP2A1 (138428919): P-type Ca2+ transporter type 2A [K05853; EC 7.2.2.10]
- SYK (138433286): spleen tyrosine kinase [K05855; EC 2.7.10.2]
- PLCG2 (138419681): phosphatidylinositol phospholipase C, gamma-2 [K05859; EC 3.1.4.11]
- CAMK4 (138441554): calcium/calmodulin-dependent protein kinase IV [K05869; EC 2.7.11.17]
- CREB1 (138434151): cyclic AMP-responsive element-binding protein 1 [K05870]
- PPP3R2 (138434517): serine/threonine-protein phosphatase 2B regulatory subunit [K06268]
- PPP3R1 (138436801): serine/threonine-protein phosphatase 2B regulatory subunit [K06268]
- 138417273: low affinity immunoglobulin gamma Fc receptor III [K06463]
- ITGB3 (138414369): integrin beta 3 [K06493]
- FCGR1A (138447427): high affinity immunoglobulin gamma Fc receptor I [K06498]
- SIRPA (138417583): signal-regulatory protein alpha/beta1/gamma [K06551]
- 138417585: signal-regulatory protein alpha/beta1/gamma [K06551]
- IKBKB (138430744): inhibitor of nuclear factor kappa-B kinase subunit beta [K07209; EC 2.7.11.10]
- IKBKG (138930348): inhibitor of nuclear factor kappa-B kinase subunit gamma [K07210]
- BTK (138930576): Bruton agammaglobulinemia tyrosine kinase [K07370; EC 2.7.10.2]
- CYBA (138419732): cytochrome b-245, alpha polypeptide [K08009]
- NCF2 (138416670): neutrophil cytosolic factor 2 [K08010]
- GAB2 (138426404): GRB2-associated-binding protein 2 [K08091]
- PPARG (138424303): peroxisome proliferator-activated receptor gamma [K08530]
- CYLD (138419773): ubiquitin carboxyl-terminal hydrolase CYLD [K08601; EC 3.4.19.12]
- JUNB (138440869): transcription factor jun-B [K09028]
- FOSB (138418166): protein FosB [K09029]
- MITF (138424551): microphthalmia-associated transcription factor [K09455]
- JAK1 (138442403): Janus kinase 1 [K11217; EC 2.7.10.2]
- TYK2 (138440927): non-receptor tyrosine-protein kinase TYK2 [K11219; EC 2.7.10.2]
- STAT1 (138434050): signal transducer and activator of transcription 1 [K11220]
- STAT2 (138437509): signal transducer and activator of transcription 2 [K11221]
- TGFB1 (138418887): transforming growth factor beta-1 [K13375]
- TGFB2 (138415998): transforming growth factor beta-2 [K13376]
- TREM2 (138426076): triggering receptor expressed on myeloid cells 2 [K14378]
- ACP5 (138440204): tartrate-resistant acid phosphatase type 5 [K14379; EC 3.1.3.2]
